Organism: Petunia axillaris
Source: MapMan bin assignment (PLAZA 5.0)

Genes assigned to this bin (3):
- Peaxi162Scf00320g00212
- Peaxi162Scf00547g00610
- Peaxi162Scf00954g00314

MapMan bin: Phytohormone action > auxin > perception and signal transduction > signal mediator (ARF7/ARF19)
Identifier: 11.2.2.4
Parent bin: Phytohormone action > auxin > perception and signal transduction
